Biosynthesis of unsaturated fatty acids in Achromobacter ruhlandii
Subsystem of 72557.38 (emmamglass/ProbioticsAndWomensHealth), a genome-scale metabolic model of Achromobacter ruhlandii. It holds 13 reactions and 36 genes.
The model file names no subsystems; reactions are grouped by the subsystem or pathway that their identifiers have in BiGG, VMH, KEGG or MetaCyc, so a group may be only a fragment of its pathway.
Identifiers like adt:APT56_26040 are KEGG genes, often of other species, which seem to stand in for this genome's matching genes.

1. rxn07573, EC 1.1.1.-
   3-Oxostearoyl-CoA + NADPH + H+ <-> 3-Hydroxystearoyl-CoA + NADP  (cytosol)
   Genes: adt:APT56_26040 or pod:PODO_10720 or axo:NH44784_060291 or sti:Sthe_3439 or adt:APT56_10565 or afa:UZ73_16160 or axo:NH44784_056791 or hals:D7D81_19420 or pve:UC34_12370 or asw:CVS48_09320 or adt:APT56_11490 or adt:APT56_04570 or mhey:H2LOC_011955 or adt:APT56_25945 or adt:APT56_11160 or dwd:DSCW_59070 or adt:APT56_04415 or rdi:CMV14_16855 or bgm:CAL15_21985 or adt:APT56_23500 or cap:CLDAP_24800 or thep:DYI95_004715 or drc:G0Q07_19920 or noo:FE634_13190 or bac:BamMC406_3192 or dwd:DSCW_59060 or msp:Mspyr1_14950 or adt:APT56_06790 or orm:HTY61_00400 or noh:G5V57_06290 or aaqu:D3M96_08280 or rsh:Rsph17029_3085 or asw:CVS48_01605

2. rxn07725, EC 4.2.1.-
   (6Z,9Z,12Z,15Z,18Z,21Z)-3-Hydroxytetracosahexa-6,9,12,15,18,21- enoyl-CoA <-> (2E,6Z,9Z,12Z,15Z,18Z,21Z)-Tetracosahepta-2,6,9,12,15,18,21-enoyl- CoA + H2O  (cytosol)
   Genes: axn:AX27061_4355

3. rxn07741, EC 4.2.1.-
   (6Z,9Z,12Z,15Z,18Z)-3-Hydroxytetracosapenta-6,9,12,15,18-enoyl-CoA <-> (2E,6Z,9Z,12Z,15Z,18Z)-Tetracosahexa-2,6,9,12,15,18-enoyl-CoA + H2O  (cytosol)
   Genes: axn:AX27061_4355

4. rxn11714, EC 3.1.2.2
   (5Z,8Z,11Z,14Z,17Z)-Icosapentaenoyl-CoA + H2O -> Eicosapentaenoic acid + CoA + H+  (cytosol)
   Genes: adt:APT56_17210 or axn:AX27061_3543

5. rxn11717, EC 3.1.2.2
   8,11,14-Icosatrienoyl-CoA + H2O -> 8,11,14-Icosatrienoate + CoA + H+  (cytosol)
   Genes: adt:APT56_17210 or axn:AX27061_3543

6. Arachidoyl-Coa Hydrolase, EC 3.1.2.2
   Icosanoyl-CoA + H2O -> Arachidic acid + CoA + H+  (cytosol)
   Genes: adt:APT56_17210 or axn:AX27061_3543

7. Oleoyl-CoA hydrolase, EC 3.1.2.-, 3.1.2.2
   Oleoyl-CoA + H2O -> Oleate + CoA + H+  (cytosol)
   Genes: adt:APT56_17210 or axn:AX27061_3543

8. rxn11713, EC 3.1.2.2
   alpha-Linolenoyl-CoA + H2O -> Linolenate + CoA + H+  (cytosol)
   Genes: adt:APT56_17210 or axn:AX27061_3543

9. Stearoyl-CoA hydrolase, EC 3.1.2.2
   strcoa + H2O -> ocdca + CoA + H+  (cytosol)
   Genes: adt:APT56_17210 or axn:AX27061_3543

10. rxn11715, EC 3.1.2.2
   (4Z,7Z,10Z,13Z,16Z,19Z)-Docosahexaenoyl-CoA + H2O -> Docosahexaenoic acid + CoA + H+  (cytosol)
   Genes: adt:APT56_17210 or axn:AX27061_3543

11. LINOLEOYL-RXN, EC 3.1.2.-, 3.1.2.2
   Linoleoyl-CoA + H2O -> Linoleate + CoA + H+  (cytosol)
   Genes: adt:APT56_17210 or axn:AX27061_3543

12. rxn11716, EC 3.1.2.2
   gamma-Linolenoyl-CoA + H2O -> Gamolenic acid + CoA + H+  (cytosol)
   Genes: adt:APT56_17210 or axn:AX27061_3543

13. R08183, EC 3.1.2.2
   Arachidonyl-CoA + H2O -> Arachidonate + CoA + H+  (cytosol)
   Genes: adt:APT56_17210 or axn:AX27061_3543

Genes: adt:APT56_26040, pod:PODO_10720, axo:NH44784_060291, sti:Sthe_3439, adt:APT56_10565, afa:UZ73_16160, axo:NH44784_056791, hals:D7D81_19420, pve:UC34_12370, asw:CVS48_09320, adt:APT56_11490, adt:APT56_04570, mhey:H2LOC_011955, adt:APT56_25945, adt:APT56_11160, dwd:DSCW_59070, adt:APT56_04415, rdi:CMV14_16855, bgm:CAL15_21985, adt:APT56_23500, cap:CLDAP_24800, thep:DYI95_004715, drc:G0Q07_19920, noo:FE634_13190, bac:BamMC406_3192, dwd:DSCW_59060, msp:Mspyr1_14950, adt:APT56_06790, orm:HTY61_00400, noh:G5V57_06290, aaqu:D3M96_08280, rsh:Rsph17029_3085, asw:CVS48_01605, axn:AX27061_4355, adt:APT56_17210, axn:AX27061_3543